Sphingolipid metabolism in Phainopepla nitens

Class: Lipid metabolism. Proteins placed by automatic annotation (unreviewed entries).

Member: sphingomyelin phosphodiesterase (EC 3.1.4.12). Genes: Smpd3 (PHANIT_R06032, A0A7L1TW09)
  a sphingomyelin + H2O = phosphocholine + an N-acylsphing-4-enine + H(+) [RHEA:19253]
  an N-(acyl)-sphingosylphosphocholine + H2O = an N-acyl-sphingoid base + phosphocholine + H(+) [RHEA:45300]
  1-O-octadecyl-sn-glycero-3-phosphocholine + H2O = 1-O-octadecyl-sn-glycerol + phosphocholine + H(+) [RHEA:39923]
  a sphingosylphosphocholine + H2O = a sphingoid base + phosphocholine + H(+) [RHEA:45296]
  1-hexadecanoyl-sn-glycero-3-phosphocholine + H2O = 1-hexadecanoyl-sn-glycerol + phosphocholine + H(+) [RHEA:41119]
  N-(hexadecanoyl)-sphing-4-enine-1-phosphocholine + H2O = N-hexadecanoylsphing-4-enine + phosphocholine + H(+) [RHEA:45644]
  N-(15Z-tetracosenoyl)sphing-4-enine-1-phosphocholine + H2O = N-(15Z-tetracosenoyl)-sphing-4-enine + phosphocholine + H(+) [RHEA:45320]
  N-(tetracosanoyl)-sphing-4-enine-1-phosphocholine + H2O = N-tetracosanoyl-sphing-4-enine + phosphocholine + H(+) [RHEA:45324]
Member: ceramidase (EC 3.5.1.23). Genes: Acer1 (PHANIT_R09678, A0A7L1TR95), Acer3 (PHANIT_R03444, A0A7L1TTY9), Acer2 (PHANIT_R01446, A0A7L1U271)
  an N-acylsphing-4-enine + H2O = sphing-4-enine + a fatty acid [RHEA:20856]
  N-(9Z-octadecenoyl)-sphing-4-enine + H2O = sphing-4-enine + (9Z)-octadecenoate [RHEA:41299]
  an N-acylsphinganine + H2O = sphinganine + a fatty acid [RHEA:33551]
Member. Genes: Cers5 (PHANIT_R03891, A0A7L1TR20), Cers4 (PHANIT_R09645, A0A7L1TS62), Cers6 (PHANIT_R04368, A0A7L1TTE8), Cers2 (PHANIT_R03886, A0A7L1U8Y8), Cers3 (PHANIT_R09458, A0A7L1UDG8)
  sphinganine + octadecanoyl-CoA = N-(octadecanoyl)-sphinganine + CoA + H(+) [RHEA:36547]
Member. Genes: Ugcg (PHANIT_R05712, A0A7L1UIN3)
  UDP-alpha-D-xylose + an N-acylsphing-4-enine = a beta-D-xylosyl-(1<->1')-N-acylsphing-4-enine + UDP + H(+) [RHEA:70243]
  N-(9Z-octadecenoyl)-sphing-4-enine + UDP-alpha-D-xylose = beta-D-xylosyl-(1<->1')-N-(9Z-octadecenoyl)-sphing-4-enine + UDP + H(+) [RHEA:70247]
Other members. Genes: Sptssb_0 (PHANIT_R05121, A0A7L1UEV3), Sptssb_1 (PHANIT_R08039, A0A7L1UEV8)
